EMBL GEMs Neokomagataea thailandica NBRC 106555: Inorganic Ion Transport and Metabolism
Organism: Neokomagataea thailandica NBRC 106555
40 reactions and 23 genes.
The model file names no subsystems; reactions are grouped by the subsystem or pathway that their identifiers have in BiGG, VMH, KEGG or MetaCyc, so a group may be only a fragment of its pathway.

- Calcium [cytosol] + Sodium [periplasm] <-> Sodium [cytosol] + Calcium [periplasm]. Calcium / sodium antiporter (1:1), no gene assigned.
- H+ [cytosol] + 2 Chloride [periplasm] -> 2 Chloride [cytosol] + H+ [periplasm]. Chloride transport out via proton antiport (2:1) (periplasm), encoded by WP_068168051.1 or WP_068170161.1.
- 4 Cu+ + 4 H+ + O2 -> 4 Cu2+ + 2 H2O in the periplasm. Cuprous Oxidase (Cu+1) (EC 1.16.3), encoded by WP_068171091.1.
- Cu2+ [periplasm] -> Cu2+ [cytosol]. Copper transport in via permease (no H+), no gene assigned.
- ATP [cytosol] + Cu2+ [cytosol] + H2O [cytosol] -> ADP [cytosol] + H+ [cytosol] + Phosphate [cytosol] + Cu2+ [periplasm]. Copper (Cu+2) ABC transporter (periplasm) (EC 3.6.3.4), encoded by WP_068171085.1.
- Reduced FMN + Isethionic acid + O2 -> FMN + Glycolaldehyde + H+ + H2O + Sulfite in the cytosol. FMNH2-dependent monooxygenase (EC 1.14.14.5), encoded by WP_068168462.1.
- Reduced FMN + Methanesulfonate + O2 -> Formaldehyde + FMN + H+ + H2O + Sulfite in the cytosol. FMNH2-dependent monooxygenase (methanesulfonate) (EC 1.14.14.5), encoded by WP_068168462.1.
- Ethanesulfonate + Reduced FMN + O2 -> Acetaldehyde + FMN + H+ + H2O + Sulfite in the cytosol. FMNH2-dependent monooxygenase (ethanesulfonate), encoded by WP_068168462.1.
- Butanesulfonate + Reduced FMN + O2 -> Butanal + FMN + H+ + H2O + Sulfite in the cytosol. FMNH2-dependent monooxygenase (butanesulfonate) (EC 1.14.14.5), encoded by WP_068168462.1.
- Reduced FMN + O2 + Sulfoacetate -> FMN + Glyoxylate + H+ + H2O + Sulfite in the cytosol. FMNH2-dependent monooxygenase (sulfoacetate), encoded by WP_068168462.1.
- ATP [cytosol] + H2O [cytosol] + Fe-enterobactin [periplasm] -> ADP [cytosol] + Fe-enterobactin [cytosol] + H+ [cytosol] + Phosphate [cytosol]. Fe-enterobactin transport via ABC system (periplasm) (EC 3.6.3.34), no gene assigned.
- 2 Fe-enterobactin + Reduced riboflavin -> 2 Enterochelin + 2 Fe2+ + 2 H+ + Riboflavin in the cytosol. Fe-enterobactin reduction (Fe(III)-unloading), no gene assigned.
- Enterochelin + UDPglucose -> H+ + UDP + Enterobactin monoglycosylated in the cytosol. Glycosyl transferase, no gene assigned.
- UDPglucose + Enterobactin monoglycosylated -> H+ + UDP + Salmochelin-S4 in the cytosol. Glycosyl transferase, no gene assigned.
- Fe2+ [cytosol] + H+ [periplasm] -> H+ [cytosol] + Fe2+ [periplasm]. Iron (Fe+2) transport out via proton antiport (periplasm), encoded by WP_068172306.1.
- ATP [cytosol] + H2O [cytosol] + Fe2+ [periplasm] -> ADP [cytosol] + Fe2+ [cytosol] + H+ [cytosol] + Phosphate [cytosol]. Iron (II) transport via ABC system (periplasm), encoded by WP_068172170.1 or WP_068172473.1.
- 4 Fe2+ + 4 H+ + O2 -> 4 Fe3+ + 2 H2O in the periplasm. Ferroxidase (EC 1.16.3.1), encoded by WP_068171091.1.
- Enterochelin [periplasm] + H+ [periplasm] -> H+ [cytosol] + Enterochelin [extracellular space]. Enterochelin transport (secretion periplasm), encoded by WP_068171364.1 or WP_068171940.1.
- H+ [periplasm] + Potassium [periplasm] -> H+ [cytosol] + Potassium [cytosol]. Potassium transport in via proton symport (periplasm), encoded by WP_068169579.1.
- Magnesium [periplasm] -> Magnesium [cytosol]. Magnesium (+2) transport in via diffusion, encoded by WP_068171026.1.
- ATP [cytosol] + H2O [cytosol] + Magnesium [periplasm] -> ADP [cytosol] + H+ [cytosol] + Magnesium [cytosol] + Phosphate [cytosol]. Magnesium (Mg+2) ABC transporter (ubtake, periplasm) (EC 3.6.3.2), encoded by WP_068167679.1 or WP_084366824.1.
- Mn2+ [cytosol] + H+ [periplasm] -> H+ [cytosol] + Mn2+ [periplasm]. Manganese (Mn+2) transport out via proton antiport (periplasm), encoded by WP_068172306.1 or WP_084367189.1.
- Sodium [cytosol] + H+ [periplasm] -> H+ [cytosol] + Sodium [periplasm]. Sodium transport out via proton antiport (cytoplasm to periplasm), encoded by WP_068168563.1 or WP_068170731.1.
- Ammonium [periplasm] <-> Ammonium [cytosol]. Ammonia reversible transport (periplasm), encoded by WP_084366877.1 (can also be spontaneous).
- Nitrite [cytosol] + Nitrate [periplasm] -> Nitrate [cytosol] + Nitrite [periplasm]. Nitrate transport in via nitrite antiport (periplasm), no gene assigned.
- O2 [periplasm] <-> O2 [cytosol]. O2 transport via diffusion (periplasm), spontaneous (no gene).
- H+ [periplasm] + Phosphate [periplasm] <-> H+ [cytosol] + Phosphate [cytosol]. Phosphate reversible transport via symport (periplasm), encoded by WP_068168217.1.
- ATP [cytosol] + H2O [cytosol] + Phosphate [periplasm] -> ADP [cytosol] + H+ [cytosol] + 2 Phosphate [cytosol]. Phosphate transport via ABC system (uptake, periplasm) (EC 3.6.3.27), encoded by WP_068167583.1 and WP_068167584.1 and WP_068167585.1 and WP_068171940.1.
- H+ [periplasm] + Salmochelin-S4 [periplasm] -> H+ [cytosol] + Salmochelin-S4 [extracellular space]. Salmochelin S4 transport secretion periplasm, no gene assigned.
- H+ [periplasm] + Sulfate [periplasm] -> H+ [cytosol] + Sulfate [cytosol]. Sulfate transport in via proton symport (periplasm to cytoplasm), no gene assigned.
- Cadmium [cytosol] + H+ [periplasm] -> H+ [cytosol] + Cadmium [periplasm]. Cadmium (Cd+2) transport out via proton antiport (periplasm), encoded by WP_068172306.1 or WP_084367189.1.
- Cadmium [periplasm] -> Cadmium [cytosol]. Cadmium (+2) transport in via permease (no H+), no gene assigned.
- Co2+ [cytosol] + H+ [periplasm] -> H+ [cytosol] + Co2+ [periplasm]. Cobalt (Co+2) transport out via proton antiport (periplasm), encoded by WP_068172306.1 or WP_084367189.1.
- Co2+ [periplasm] -> Co2+ [cytosol]. Cobalt transport in via permease (no H+), encoded by WP_068171026.1.
- Nickel [cytosol] + H+ [periplasm] -> H+ [cytosol] + Nickel [periplasm]. Nickle (Ni+2) transport out via proton antiport (periplasm), encoded by WP_068172306.1 or WP_084367189.1.
- Nickel [periplasm] -> Nickel [cytosol]. Nickel (+2) transport in via permease (no H+), encoded by WP_068171026.1.
- ATP [cytosol] + H2O [cytosol] + Nickel [periplasm] -> ADP [cytosol] + H+ [cytosol] + Nickel [cytosol] + Phosphate [cytosol]. Nickel transport via ABC system (uptake, periplasm) (EC 3.6.3.24), encoded by WP_084366824.1.
- ATP [cytosol] + H2O [cytosol] + Zinc [cytosol] -> ADP [cytosol] + H+ [cytosol] + Phosphate [cytosol] + Zinc [periplasm]. Zinc (Zn+2) ABC transporter, efflux (periplasm) (EC 3.6.3.5), encoded by WP_068173640.1.
- Zinc [periplasm] -> Zinc [cytosol]. Zinc transport in via permease (no H+), no gene assigned.
- Zinc [cytosol] + H+ [periplasm] -> H+ [cytosol] + Zinc [periplasm]. Zinc (Zn+2) transport out via proton antiport (periplasm), encoded by WP_068172306.1 or WP_084367189.1.

Genes: WP_068172306.1, WP_084367189.1, WP_068168051.1, WP_068170161.1, WP_068171026.1, WP_068171091.1, WP_068171085.1, WP_068168462.1, WP_068172170.1, WP_068172473.1, WP_068171364.1, WP_068171940.1, WP_068169579.1, WP_068167679.1, WP_084366824.1, WP_068168563.1, WP_068170731.1, WP_084366877.1, WP_068168217.1, WP_068167583.1, WP_068167584.1, WP_068167585.1, WP_068173640.1